# Protein modification > dephosphorylation > serine/threonine protein phosphatase superfamily > PPP Fe-Zn-dependent phosphatase families > PP2A phosphatase complexes > C-type catalytic component

Organism: Cyanidioschyzon merolae
Source: MapMan bin assignment (Mercator4 X4, Ensembl Plants 39)

Genes assigned to this bin (1):
- CYME_CML332C (protein phosphatase 2a)

Identifier: 18.10.1.1.2.5
Parent bin: Protein modification > dephosphorylation > serine/threonine protein phosphatase superfamily > PPP Fe-Zn-dependent phosphatase families > PP2A phosphatase complexes
